Organism: Dinghuibacter silviterrae. Proteins placed by automatic annotation (unreviewed entries).

Sub-pathway: AMP from IMP
Step 1 of 2: adenylosuccinate synthase (EC 6.3.4.4). Genes: purA (EDB95_1226, A0A4R8DS65)
  IMP + L-aspartate + GTP = N(6)-(1,2-dicarboxyethyl)-AMP + GDP + phosphate + 2 H(+) [RHEA:15753]
Step 2 of 2: adenylosuccinate lyase (EC 4.3.2.2). Genes: EDB95_4468 (A0A4R8DHC4)
  N(6)-(1,2-dicarboxyethyl)-AMP = fumarate + AMP [RHEA:16853]
  (2S)-2-[5-amino-1-(5-phospho-beta-D-ribosyl)imidazole-4-carboxamido]succinate = 5-amino-1-(5-phospho-beta-D-ribosyl)imidazole-4-carboxamide + fumarate [RHEA:23920]

Pathway: AMP biosynthesis via de novo pathway (purine metabolism) in Dinghuibacter silviterrae.
